Organism: Homo sapiens

Predicted complexes listed under this subunit:
- DAPK1, [this subunit] [hu.MAP3]
- IFI30, DAPK1, TTC31, [this subunit] [hu.MAP]
- IFI30, DAPK1, PLB1, [this subunit] [hu.MAP3]
- IFI30, TTC31, [this subunit], GTPBP2 [hu.MAP]
- IFI30, TTC31, [this subunit], DEPDC1B [hu.MAP]
- IFI30, CXCL3, DAPK1, PLB1, [this subunit], MPLKIP [hu.MAP3]
- ACKR5, HSD11B2, LIPE, [this subunit], PLPP6, CLMN [hu.MAP3]
- IFI30, DAPK1, TTC31, [this subunit], DEPDC1B, GTPBP2 [hu.MAP]
- IFI30, DAPK1, PLB1, [this subunit], DEFB104A, DEPDC1B, CARD14 [hu.MAP3]
- ACKR5, HSD11B2, LIPE, [this subunit], PLPP6, DTWD1, CLMN, COQ6, PEX16 [hu.MAP3]
- SLC12A8, B7WP89, ACKR5, TTK, LIMK2, HSD11B2, LIPE, MEST, ABHD17C, [this subunit], PLPP6, DTWD1, CLMN, COQ6, PEX16 [hu.MAP3]

Subunit: UBE3B